Organism: Humulus lupulus
Source: HopCyc enzyme list, placed on PMN pathways by enzyme name (computationally predicted pathway/genome database)

Reaction steps:
1. a [glycerolipid]-linoleate + 2 reduced ferredoxin [iron-sulfur] cluster + dioxygen + 2 H+ => a [glycerolipid]-α-linolenate + 2 oxidized ferredoxin [iron-sulfur] cluster + 2 H2O (EC 1.14.19.35)
   enzyme: linolenoyl-lipid 15-desaturase, encoded by 005253F.G10, 000398F.G2, 002962F.G5, 006354F.G2, 001127F.G24
2. a [glycerolipid]-linoleate + 2 ferrocytochrome b5 + dioxygen + 2 H+ => a [glycerolipid]-α-linolenate + 2 ferricytochrome b5 + 2 H2O (EC 1.14.19.25)
   enzyme: linolenoyl-lipid 15-desaturase, encoded by 005253F.G10, 000398F.G2, 002962F.G5, 006354F.G2, 001127F.G24

Genes (5): 005253F.G10, 000398F.G2, 002962F.G5, 006354F.G2, 001127F.G24

The pathway described above is: α-linolenate biosynthesis I (plants and red algae)

Identifier: PWY-5997
Pathway class: α-Linolenate Biosynthesis
Linked pathways: a [glycerolipid]-α-linolenate -> arachidonate biosynthesis I (6-desaturase, lower eukaryotes)
Evidence in the reference record: computational

Summary (from the reference record of this pathway):
General Background α-linolenate (often refferred to as simply linolenate) is a polyunsaturated fatty acid (18:3) that is an important constituent of plant membranes. It is also known as an ω-3 fatty acid, referring to the position of the first double bond from the methyl end of the fatty acid. Seed oils are the richest sources of α-linolenate, especially those of rapeseed (canola), soybeans, walnuts, flaxseed (Linseed), perilla, chia and hemp. It is also common in the lipids that are found in thylakoid membranes in the green leaves of broadleaf plants, and in cyanobacteria and alga [PMID 4621688, 414660]. α-linolenate is an essential fatty acid for animals, and is considered an essential dietary requirement for all mammals. About This Pathway In all plant tissues, the major glycerolipids are first synthesized using only palmityl (16:0) and oleoyl (18:1) acyl groups, the products of the plastidic saturated fatty acid synthesis (see palmitate biosynthesis II (bacteria and plants), stearate biosynthesis II (plants) and oleate biosynthesis I (plants)). Subsequent desaturation of the fatty acids to the highly unsaturated forms typical of the membranes of plant cells is carried while they are already attached to lipids. Most of the oleoyl-[acp] is released from the [acp]-moiety and exported from the plastid to the endoplasmic reticulum (ER), and is converted to oleoyl-CoA in the process by the plastidic acyl-CoA synthetase. The oleoyl-CoA is incorporated into lipids, forming a 1,2-diacyl-sn-glycerol-3-phosphate, a diacylglycerol, and a phosphatidylcholine. Further desaturation of the oleoyl groups to linoleoyl groups in the ER occurrs while incorporated into lipids. The first step, which produces a lipid linoleoyl group, is catalyzed by the fatty acyl Δ15 desaturase (endoplasmic reticulum), encoded by the FAD2 gene. The second step, which produces a lipid α-linolenoyl group, is catalyzed by the FAD3-encoded fatty acyl Δ15 desaturase (endoplasmic reticulum). A smaller portion of the oleoyl-[acp] molecules can be incorporated into a 1,2-diacyl-sn-glycerol-3-phosphate and a diacylglycerol within the chloroplast. In this case, the desaturation to a lipid linoleoyl group occurs by a plastidic desaturase, which is encoded by the FAD6 gene, and further desaturation into a lipid α-linolenoyl group is catalyzed by two plastidic desaturases, encoded by the FAD7 and FAD8 genes [PMID 12232435, 11814526].
